Target: UGT2B10
Organism: Homo sapiens
Evidence: text mining, prediction, high-throughput screens or automatic expansion of pathway diagrams; not curated as such by hand
Identifier: P36537
Protein name: UDP-glucuronosyltransferase 2B10

Text-mined or predicted regulation:
1. Transcription factors without a cited paper, each regulates transcription of UGT2B10: CEBPA, FOS, TFAP2C [PAZAR, DoRothEA confidence D]; EP300, FOXA2, TCF4 [ENCODE-proximal]; FOXA1 [ENCODE-proximal, PAZAR, DoRothEA confidence D]; HNF4A [ARACNe-GTEx, ENCODE-proximal, PAZAR, DoRothEA confidence D]; MYBL2 [ReMap, DoRothEA confidence D]; TAL1, YY1 [ENCODE-distal]